# Menaquinol Biosythesis (SMP0466898)

Organism: Grimontia hollisae CIP 101886
Category: Metabolite Pathway / Metabolic
Propagated by homology from SMP0001911

## Description
Menaquinol biosynthesis starts with chorismate being metabolized into isochorismate through a isochorismate synthase. Isochorismate then interacts with 2-oxoglutare and a hydrogen ion through a 2-succinyl-5-enolpyruvyl-6-hydroxy-3-cyclohexene-1-carboxylate synthase resulting in the release of a carbon dioxide and a 2-succinyl-5-enolpyruvyl-6-hydroxy-3-cyclohexene-1-carboxylate. The latter compound then interacts with (1R,6R)-2-succinyl-6-hydroxy-2,4-cyclohexadiene-1-carboxylate synthase resulting in the release of a pyruvate and a (1R,6R)-6-hydroxy-2-succinylcyclohexa-2,4-diene-1-carboxylate. This compound is the dehydrated through a o-succinylbenzoate synthase resulting in the release of a water molecule and a 2-succinylbenzoate. This compound then interacts with a coenzyme A and an ATP through a o-succinylbenzoate CoA ligase resulting in the release of a diphosphate, a AMP and a succinylbenzoyl-CoA. The latter compound interacts with a hydrogen ion through a 1,4-dihydroxy-2-naphthoyl-CoA synthase resulting in the release of a water molecule or a 1,4-dihydroxy-2-naphthoyl-CoA. This compound then interacts with water through a 1,4-dihydroxy-2-naphthoyl-CoA thioesterase resulting in the release of a coenzyme A, a hydrogen ion and a 1,4-dihydroxy-2-naphthoate. The 1,4-dihydroxy-2-naphthoate can interact with either farnesylfarnesylgeranyl-PP or octaprenyl diphosphate and a hydrogen ion through a 1,4-dihydroxy-2-naphthoate octaprenyltransferase resulting in a release of a carbon dioxide, a pyrophosphate and a demethylmenaquinol-8. This compound then interacts with SAM through a bifunctional 2-octaprenyl-6-methoxy-1,4-benzoquinone methylase and S-adenosylmethionine:2-DMK methyltransferase resulting in a hydrogen ion, a s-adenosyl-L-homocysteine and a menaquinol.

## Reactions among these elements
1. (1R,6R)-6-hydroxy-2-succinylcyclohexa-2,4-diene-1-carboxylate => 2-succinylbenzoate + Water; catalysed by  o-succinylbenzoate synthase
2. 1,4-dihydroxy-2-naphthoate + Hydrogen Ion + Farnesylfarnesylgeranyl-PP => Carbon dioxide + Pyrophosphate + 2-Demethylmenaquinol 8; catalysed by 1,4-dihydroxy-2-naphthoate octaprenyltransferase
3. 2-Demethylmenaquinol 8 + Hydrogen Ion + Hydrogen => 2-Demethylmenaquinone 8 + Hydrogen Ion; catalysed by hydrogenase
4. Hydrogen + 2 Hydrogen Ion + 2-Demethylmenaquinone 8 => 2-Demethylmenaquinone 8 + 2 Hydrogen Ion; catalysed by hydrogenase
5. Octaprenyl diphosphate + 1,4-dihydroxy-2-naphthoate + Hydrogen Ion => Carbon dioxide + Pyrophosphate + 2-Demethylmenaquinol 8; catalysed by 1,4-dihydroxy-2-naphthoate octaprenyltransferase
6. Chorismate => isochorismate; catalysed by Isochorismate synthase
7. isochorismate + Oxoglutaric acid + Hydrogen Ion => Carbon dioxide + 2-succinyl-5-enolpyruvyl-6-hydroxy-3-cyclohexene-1-carboxylate; catalysed by 2-succinyl-5-enolpyruvyl-6-hydroxy-3-cyclohexene-1-carboxylate synthase

## Proteins
Isochorismate synthase; 2-succinyl-5-enolpyruvyl-6-hydroxy-3-cyclohexene-1-carboxylate synthase; 2-succinyl-6-hydroxy-2,4-cyclohexadiene-1-carboxylate synthase; o-succinylbenzoate synthase; Fatty acid oxidation complex subunit alpha; 1,4-dihydroxy-2-naphthoate octaprenyltransferase; Ubiquinone/menaquinone biosynthesis C-methyltransferase UbiE

## Genes in the diagram
VHA_003252, menD, menH, menC, VHA_003247, fadB, VHA_001121, menA, ubiE, VHA_002745, VHA_002746, VHA_000460

## Compounds and other labels in the diagram
(1R,6R)-6-hydroxy-2-succinylcyclohexa-2,4-diene-1-carboxylate; 1,4-dihydroxy-2-naphthoate; 1,4-dihydroxy-2-naphthoyl-CoA; 2-Demethylmenaquinol 8; 2-Demethylmenaquinone 8; 2-succinyl-5-enolpyruvyl-6-hydroxy-3-cyclohexene-1-carboxylate; 2-succinylbenzoate; 2-Succinylbenzoyl-CoA; Adenosine monophosphate; Adenosine triphosphate; Carbon dioxide; Chorismate; Coenzyme A; Farnesylfarnesylgeranyl-PP; Hydrogen; Hydrogen Ion; isochorismate; Menaquinol 8; Octaprenyl diphosphate; Oxoglutaric acid; Phenylacetic acid; Protein; Pyrophosphate; Pyruvic acid; S-Adenosylhomocysteine; S-Adenosylmethionine; Water